Pyruvate Dehydrogenase Deficiency (E3) (SMP0125756)

Organism: Homo sapiens
Category: Metabolite Pathway / Disease

Description
Dihydrolipoamide dehydrogenase deficiency, which is also known as DLDD, DLD, E3 deficiency, pyruvate dehydrogenase E3 deficiency, DLD deficiency, E3-deficient maple syrup urine disease, is a rare inherited inborn error of metabolism. DLD deficiency occurs in an estimated 1 in 35 000 to 48 000 individuals of Ashkenazi Jewish descent. DLDD is an autosomal recessive metabolic disorder characterized by mutations to the DLD gene, which codes for dihydrolipoamide dehydrogenase (DLD). DLD is a flavoprotein enzyme that oxidizes dihydrolipoamide to lipoamide. The DLD homodimer functions as the E3 component of the pyruvate, alpha-ketoglutarate, and branched-chain amino acid-dehydrogenase complexes and the glycine cleavage system, all of which are located in the mitochondrial matrix. DLDD is a combined deficiency of the branched-chain alpha-keto acid dehydrogenase complex (BCKDC), pyruvate dehydrogenase complex (PDC), and alpha-ketoglutarate dehydrogenase complex (KGDC). A common feature of dihydrolipoamide dehydrogenase deficiency is a potentially life-threatening buildup of lactic acid in tissues (lactic acidosis), which can cause nausea, vomiting, severe breathing problems, and an abnormal heartbeat. Neurological problems are also common in this condition; the first symptoms in affected infants are often decreased muscle tone (hypotonia) and extreme tiredness (lethargy). E3 deficiency is often associated with increased urinary excretion of alpha-keto acids, such as pyruvate. E3 deficiency can also be associated with increased concentrations of branched-chain amino acids, as observed in maple syrup urine disease (MSUD) and is sometimes referred to as MSUD type III, although patients with E3 deficiency have additional biochemical defects.

Reactions among these elements
1. FAD => FADH; catalyst: Succinate dehydrogenase (SDHA, SDHB, SDHC, SDHD)
2. Adenosine triphosphate + Pyruvic acid + Hydrogen carbonate => Adenosine diphosphate + Phosphate + Oxalacetic acid; catalyst: Pyruvate carboxylase, mitochondrial (PC)
3. NADH + Hydrogen Ion + Oxalacetic acid <= L-Malic acid + NAD; catalyst: Malate dehydrogenase, mitochondrial
4. L-Malic acid <=> Fumaric acid + Water; catalyst: Fumarate hydratase, mitochondrial (FH)
5. Oxalacetic acid => Citric acid
6. Citric acid <=> cis-Aconitic acid + Water; catalyst: Aconitate hydratase, mitochondrial (ACO2)
7. cis-Aconitic acid + Water <=> Isocitric acid; catalyst: Aconitate hydratase, mitochondrial (ACO2)
8. Isocitric acid + NAD => Oxoglutaric acid + Carbon dioxide + NADH + Hydrogen Ion; catalyst: Isocitrate dehydrogenase (IDH3A, IDH3B, IDH3G)
9. Oxoglutaric acid + NAD + Coenzyme A => Succinyl-CoA + NADH + Hydrogen Ion + Carbon dioxide; catalyst: Oxoglutarate dehydrogenase complex (DHTKD1, DLST, DLD)
10. Succinyl-CoA + Phosphate + Guanosine diphosphate <=> Succinic acid + Coenzyme A + Guanosine triphosphate; catalyst: Succinyl-CoA ligase (SUCLG1, SUCLG2)
11. Adenosine triphosphate + Succinic acid + Coenzyme A <=> Adenosine diphosphate + Phosphate + Succinyl-CoA; catalyst: Succinyl-CoA ligase
12. Succinic acid + Coenzyme Q10 + FAD <=> Fumaric acid + QH2 + FADH; catalyst: Succinate dehydrogenase (SDHA, SDHB, SDHC, SDHD)
13. Carbon dioxide + Oxoglutaric acid => Citric acid; catalyst: Aconitate hydratase, mitochondrial (ACO2)
14. Citric acid => Isocitric acid; catalyst: Aconitate hydratase, mitochondrial (ACO2)
15. Pyruvic acid + Coenzyme A + NAD => Acetyl-CoA + Carbon dioxide + NADH; catalyst: Pyruvate dehydrogenase complex (PDHA1, PDHB, DLAT, DLD)
16. Acetyl-CoA + Water + Oxalacetic acid => Citric acid + Coenzyme A; catalyst: Citrate synthase, mitochondrial (CS)

Proteins
Voltage-dependent anion-selective channel protein 1 (VDAC1, P21796); Mitochondrial pyruvate carrier 1 (MPC1, Q9Y5U8); Solute carrier family 22 member 8 (SLC22A8, Q8TCC7); Citrate synthase, mitochondrial (CS, O75390); Isocitrate dehydrogenase [NAD] subunit alpha, mitochondrial (IDH3A, P50213); Isocitrate dehydrogenase [NAD] subunit beta, mitochondrial (IDH3B, O43837); Isocitrate dehydrogenase [NAD] subunit beta, mitochondrial (IDH3B, Q9NUZ0); Isocitrate dehydrogenase [NAD] subunit gamma, mitochondrial (IDH3G, P51553); Fumarate hydratase, mitochondrial (FH, P07954); Pyruvate carboxylase, mitochondrial (PC, P11498); Aconitate hydratase, mitochondrial (ACO2, Q99798); Malate dehydrogenase, mitochondrial (MDH2, P40926); succinate dehydrogenase

Genes in the diagram
SLC16A11, PDHA1, OGDH, SUCLG1, SUCLG2

Compounds and other labels in the diagram
4Fe-4S; Acetyl-CoA; Adenosine diphosphate; Adenosine triphosphate; Biotin; Carbon dioxide; cis-Aconitic acid; Citric acid; Coenzyme A; Coenzyme Q10; FAD; Fumaric acid; Guanosine diphosphate; Guanosine triphosphate; Hydrogen carbonate; Hydrogen Ion; Isocitric acid; L-Malic acid; Lipoamide; Magnesium; Malate ; Manganese; NAD; NADH; Oxalacetic acid; Oxoglutaric acid; Phosphate; Pyruvic acid; QH(2); Succinic acid; Succinyl-CoA; Thiamine pyrophosphate; Water

References
PMID 7853374, PMID 16746382, PMID 9765291, PMID 18502856, PMID 9325289, PMID 171557, PMID 22628558, PMID 2227443, PMID 2748588, PMID 3034892, PMID 2323578, PMID 1702713, PMID 2376596, PMID 16554811, PMID 3174635, PMID 3191998, PMID 8406489, PMID 3693355